# Treponema parvum ATCC 700773

Carbohydrate-active enzymes of this genome, by CAZy family (locus or protein name [GenBank protein]).
Taxonomy ID: 138851
Lineage: cellular organisms; Bacteria; Pseudomonadati; Spirochaetota; Spirochaetia; Treponematales; Treponemataceae; Treponema
Glycoside Hydrolases (GH) in 29 proteins; GlycosylTransferases (GT) in 21 proteins; Polysaccharide Lyases (PL) in 1 proteins; Carbohydrate Esterases (CE) in 4 proteins; Carbohydrate-Binding Modules (CBM) in 8 proteins

GH2
  HRI96_01345 [QTQ10958.1]
GH3
  HRI96_08180 [QTQ12174.1]
  HRI96_02895 [QTQ11232.1]
  HRI96_03970 [QTQ11429.1]
  HRI96_06995 [QTQ11959.1]
  HRI96_11225 [QTQ12717.1]
GH4
  HRI96_06105 [QTQ11811.1]
GH13
  HRI96_11410 [QTQ12749.1]
GH18
  HRI96_01830 [QTQ11038.1]
GH20
  HRI96_02595 [QTQ11179.1]
GH23
  HRI96_11070 [QTQ12688.1]
  HRI96_02255 [QTQ11115.1]
  HRI96_11380 [QTQ12958.1]
GH28
  HRI96_01415 [QTQ10970.1]
GH43+CBM91
  HRI96_01275 [QTQ10944.1]
GH57
  HRI96_06080 [QTQ11807.1]
  HRI96_06845 [QTQ11935.1]
GH63
  HRI96_10275 [QTQ12550.1]
GH77
  HRI96_11405 [QTQ12748.1]
  HRI96_10875 (MalQ) [QTQ12657.1]
GH88
  HRI96_01350 [QTQ10959.1]
GH105
  HRI96_11195 [QTQ12711.1]
  HRI96_09840 [QTQ12468.1]
GH120
  HRI96_09485 [QTQ12410.1]
GH130
  HRI96_06990 [QTQ11958.1]
GH154
  HRI96_01355 [QTQ10960.1]
GH191
  HRI96_09325 [QTQ12382.1]
GHnc
  HRI96_03015 [QTQ11256.1]
GT2
  HRI96_03270 [QTQ11300.1]
  HRI96_05890 [QTQ11771.1]
  HRI96_10240 [QTQ12543.1]
  HRI96_03235 [QTQ11294.1]
GT4
  HRI96_03315 [QTQ11309.1]
  HRI96_05850 [QTQ11765.1]
  HRI96_05445 [QTQ11692.1]
  HRI96_05870 [QTQ12884.1]
  HRI96_03815 [QTQ11399.1]
  HRI96_05845 [QTQ11764.1]
  HRI96_03285 [QTQ11303.1]
GT5
  HRI96_06385 (GlgA) [QTQ11858.1]
GT26
  HRI96_09945 [QTQ12487.1]
GT28
  HRI96_05460 [QTQ11695.1]
  HRI96_06735 [QTQ11918.1]
GT35
  HRI96_09885 [QTQ12475.1]
GT51
  HRI96_04750 [QTQ11573.1]
  HRI96_04590 [QTQ11544.1]
GT119
  HRI96_06475 (RodA) [QTQ11875.1]
  HRI96_07620 [QTQ12072.1]
GTnc
  HRI96_05900 [QTQ11773.1]
CE8
  HRI96_01390 [QTQ10966.1]
CE9
  HRI96_05180 [QTQ11650.1]
  HRI96_03520 (NagA) [QTQ11346.1]
CE12
  HRI96_02200 [QTQ11105.1]
CBM48+GH13
  HRI96_09890 (GlgX) [QTQ12476.1]
CBM50
  HRI96_11065 [QTQ12955.1]
  HRI96_04760 [QTQ11575.1]
  HRI96_09020 [QTQ12325.1]
CBM50+CBM50
  HRI96_07675 [QTQ12082.1]
  HRI96_08610 [QTQ12252.1]
CBM66+PLnc
  HRI96_11190 [QTQ12956.1]